A KEGG organism pathway
Organism: Pasteurella aerogenes (Prokaryotes > Bacteria > other Gammaproteobacteria > unclassified Pasteurellaceae)
Genes are placed on KEGG's reference pathway by orthology. The organism may not use every step.

## Genes
ddlB (NCTC13378_01312): D-alanine--D-alanine ligase [K01921; EC 6.3.2.4]
alr (NCTC13378_00947): alanine racemase [K01775; EC 5.1.1.1]
murF (NCTC13378_01318): UDP-N-acetylmuramoyl-tripeptide--D-alanyl-D-alanine ligase [K01929; EC 6.3.2.10]
mraY (NCTC13378_01317): phospho-N-acetylmuramoyl-pentapeptide-transferase [K01000; EC 2.7.8.13]
murG (NCTC13378_01314): UDP-N-acetylglucosamine-N-acetylmuramyl-(pentapeptide) pyrophosphoryl-undecaprenol N-acetylglucosamine transferase [K02563; EC 2.4.1.227]

The pathway described above: Vancomycin resistance - Pasteurella aerogenes
KEGG pathway paet01502
Class: Human Diseases > Drug resistance: antimicrobial
